One subsystem of EMBL GEMs Corynebacterium lactis RW2 5, a genome-scale metabolic model of Corynebacterium lactis RW2 5: 6 reactions and 3 genes.
The model file names no subsystems; reactions are grouped by the subsystem or pathway that their identifiers have in BiGG, VMH, KEGG or MetaCyc, so a group may be only a fragment of its pathway.

1. Lysine oxygenase, EC 1.13.12.2
   L-Lysine + O2 -> CO2 + H+ + H2O + 5-Aminopentanamide  (cytosol)

2. APENTAMAH, EC 3.5.1.30
   H2O + 5-Aminopentanamide -> 5-Aminopentanoate + Ammonia  (cytosol)

3. 5-aminopentanoate:2-oxoglutarate aminotransferase, EC 2.6.1.48
   2-Oxoglutarate + 5-Aminopentanoate <-> L-Glutamate + 5-Oxopentanoate  (cytosol)

4. Glutarate-semialdehyde:NAD+ oxidoreductase, EC 1.2.1.20
   H2O + Nicotinamide adenine dinucleotide + 5-Oxopentanoate -> 2 H+ + Nicotinamide adenine dinucleotide - reduced + Glutarate  (cytosol)
   Genes: WP_053411340.1 or WP_082313039.1

5. Glutaryl-CoA synthetase, EC 6.2.1.6
   ATP + Coenzyme A + Glutarate -> ADP + Phosphate + Glutaryl-CoA  (cytosol)

6. Glutaryl-CoA dehydrogenase (citosol), EC 1.3.99.7
   Flavin adenine dinucleotide oxidized + H+ + Glutaryl-CoA -> Crotonoyl-CoA + CO2 + Flavin adenine dinucleotide reduced  (cytosol)
   Genes: WP_053412957.1

Genes: WP_053412957.1, WP_053411340.1, WP_082313039.1

Subsystem: Lysine metabolism